Malonyl-CoA biosynthesis in Macrococcus lamae

Class: Lipid metabolism. Proteins placed by automatic annotation (unreviewed entries).

Sub-pathway: malonyl-CoA from acetyl-CoA
Step 1 of 1: biotin carboxylase (EC 6.3.4.14). Genes: accC (ERX29_06530, A0A4R6BTU2), accC (ERX29_00720, A0A4R6BY17)
  N(6)-biotinyl-L-lysyl-[protein] + hydrogencarbonate + ATP = N(6)-carboxybiotinyl-L-lysyl-[protein] + ADP + phosphate + H(+) [RHEA:13501]
Step 1 of 1: acetyl-CoA carboxytransferase (EC 2.1.3.15). Genes: accD (ERX29_06090, A0A4R6BU23), accA (ERX29_06095, A0A4R6BUN8)
  N(6)-carboxybiotinyl-L-lysyl-[protein] + acetyl-CoA = N(6)-biotinyl-L-lysyl-[protein] + malonyl-CoA [RHEA:54728]
